Hexose metabolism in Vreelandella nigrificans

Class: Carbohydrate metabolism. Proteins placed by automatic annotation (unreviewed entries).

Member: aldose 1-epimerase (EC 5.1.3.3). Genes: CPA45_09080 (A0A2A4HM90)
  alpha-D-glucose = beta-D-glucose [RHEA:10264]
